Receptor: ITGAX
Organism: Equus caballus

Ligands in cell-cell communication lists:
- C3: listed by ConnectomeDB2025; inferred from the human pair; PMID 4062888
- FCER2: listed by ConnectomeDB2025; inferred from the human pair; PMID 7621072
- FGA (Fibrinogen alpha chain (Fragment)): listed by ConnectomeDB2025; inferred from the human pair; PMID 11588042, 1671533
- ICAM1: listed by ConnectomeDB2025; inferred from the human pair; PMID 16252253
- ICAM4: listed by ConnectomeDB2025; inferred from the human pair; PMID 16985175
- THY1: listed by ConnectomeDB2025; inferred from the human pair; PMID 15850796